NAD(+) biosynthesis in Mycolicibacterium mucogenicum DSM 44124

Class: Cofactor biosynthesis. Proteins placed by automatic annotation (unreviewed entries).

Sub-pathway: iminoaspartate from L-aspartate (oxidase route)
Step 1 of 1: L-aspartate oxidase (EC 1.4.3.16). Genes: C1S78_017150 (A0A8E4W0U0)
  L-aspartate + O2 = iminosuccinate + H2O2 [RHEA:25876]

Sub-pathway: nicotinate D-ribonucleotide from nicotinate
Step 1 of 1: nicotinate phosphoribosyltransferase (EC 6.3.4.21). Genes: C1S78_006985 (A0A8E4W3Y9)
  5-phospho-alpha-D-ribose 1-diphosphate + nicotinate + ATP + H2O = nicotinate beta-D-ribonucleotide + ADP + phosphate + diphosphate [RHEA:36163]

Sub-pathway: quinolinate from iminoaspartate
Step 1 of 1: quinolinate synthase (EC 2.5.1.72). Genes: nadA (C1S78_017155, A0A8H2PHL4)
  iminosuccinate + dihydroxyacetone phosphate = quinolinate + phosphate + 2 H2O + H(+) [RHEA:25888]

Sub-pathway: nicotinate D-ribonucleotide from quinolinate
Step 1 of 1: nicotinate-nucleotide diphosphorylase (carboxylating) (EC 2.4.2.19). Genes: C1S78_017145 (A0A8E4R456)
  nicotinate beta-D-ribonucleotide + CO2 + diphosphate = quinolinate + 5-phospho-alpha-D-ribose 1-diphosphate + 2 H(+) [RHEA:12733]

Sub-pathway: deamido-NAD(+) from nicotinate D-ribonucleotide
Step 1 of 1: nicotinate-nucleotide adenylyltransferase (EC 2.7.7.18). Genes: nadD (C1S78_008215, A0A8E4W5A8)
  nicotinate beta-D-ribonucleotide + ATP + H(+) = deamido-NAD(+) + diphosphate [RHEA:22860]
